XRN1
Organism: Homo sapiens

Predicted complexes listed under this subunit:
PWP2, XRN1 [hu.MAP3]
XRN1, USP15 [hu.MAP3]
MAGEB2, XRN1 [hu.MAP3]
PWP2, XRN1, TECTB [hu.MAP3]
XRN1, SARS2, USP15 [hu.MAP3]
XRN1, FAM111A, HELZ2, FAM120C, PURG [hu.MAP3]